A KEGG organism pathway
Organism: Salvia splendens (scarlet sage) (Eukaryotes > Plants > Eudicots > Mint family)
Projected from a reference pathway through KEGG orthologs, so not all of it need apply to this organism.

Reaction sequence 1 (genes listed for only part of it):
(1) 1-Phosphatidyl-D-myo-inositol => (GlcNAc)1 (Ino-P)1. UDP-N-acetyl-D-glucosamine + 1-Phosphatidyl-D-myo-inositol <=> UDP + G00143 (R05916, EC 2.4.1.198). Catalysed by phosphatidylinositol N-acetylglucosaminyltransferase subunit A: 121767298, 121770559; phosphatidylinositol N-acetylglucosaminyltransferase subunit H: 121770539; phosphatidylinositol N-acetylglucosaminyltransferase subunit Q: 121752222.
(2) (GlcNAc)1 (Ino-P)1 => (GlcN)1 (Ino-P)1. G00143 + H2O <=> G00144 + Acetate (R05917, EC 3.5.1.89). Catalysed by N-acetylglucosaminylphosphatidylinositol deacetylase: 121792337, 121799728, 121808087.
(3) (GlcN)1 (Ino-P)1 => (GlcN)1 (Ino(acyl)-P)1. G00144 + Palmitoyl-CoA <=> G00145 + CoA (R05918, EC 2.3.-.-). Catalysed by glucosaminylphosphatidylinositol acyltransferase: 121782881.
(4) (GlcN)1 (Ino(acyl)-P)1 => (GlcN)1 (Ino(acyl)-P)1 (Man)1. Dolichyl phosphate D-mannose + G00145 <=> Dolichyl phosphate + G00146 (R05919, EC 2.4.1.-). Catalysed by GPI mannosyltransferase 1 subunit M: 121763461; GPI mannosyltransferase 1 subunit X: 121770018.
(5) (GlcN)1 (Ino(acyl)-P)1 (Man)1 <=> (GlcN)1 (Ino(acyl)-P)1 (Man)2. Reaction R12350. No gene is listed for this step.
(6) (GlcN)1 (Ino(acyl)-P)1 (Man)2 <=> (GlcN)1 (Ino(acyl)-P)1 (Man)2 (EtN)1 (P)1. G13128 + Phosphatidylethanolamine <=> G00148 + 1,2-Diacyl-sn-glycerol (R12351, EC 2.7.-.-). Catalysed by GPI ethanolamine phosphate transferase 1: 121772607.
(7) (GlcN)1 (Ino(acyl)-P)1 (Man)2 (EtN)1 (P)1 => (GlcN)1 (Ino(acyl)-P)1 (Man)3 (EtN)1 (P)1. Dolichyl phosphate D-mannose + G00148 <=> Dolichyl phosphate + G00149 (R05922, EC 2.4.1.-). Catalysed by GPI mannosyltransferase 3: 121751140, 121805080.
(8) (GlcN)1 (Ino(acyl)-P)1 (Man)3 (EtN)1 (P)1 => (GlcN)1 (Ino(acyl)-P)1 (Man)3 (EtN)2 (P)2. Phosphatidylethanolamine + G00149 <=> 1,2-Diacyl-sn-glycerol + G13044 (R08107, EC 2.7.-.-). Catalysed by GPI ethanolamine phosphate transferase 2/3 subunit F: 121742080.
(9) (GlcN)1 (Ino(acyl)-P)1 (Man)3 (EtN)2 (P)2 => (GlcN)1 (Ino(acyl)-P)1 (Man)3 (EtN)3 (P)3. Phosphatidylethanolamine + G13044 <=> 1,2-Diacyl-sn-glycerol + G13152 (R12702, EC 2.7.-.-). Catalysed by GPI ethanolamine phosphate transferase 2/3 subunit F: 121742080; ethanolamine phosphate transferase 2 subunit G: 121761584.

Reaction sequence 2 (genes listed for only part of it):
(1) C22970 => C22971. C22970 + H2O <=> C22971 + Hexadecanoic acid (R13398, EC 3.-.-.-). Catalysed by GPI inositol-deacylase: 121805967, 121808439.
(2) C22971 => C22963. C22971 + H2O <=> C22963 + Ethanolamine phosphate (R13399, EC 3.1.-.-). Catalysed by ethanolamine phosphate phosphodiesterase: 121742407, 121745256, 121782688.
(3) C22963 => C22964. C22963 + H2O <=> C22964 + Unsaturated fatty acid (R13394, EC 3.1.1.-). Catalysed by post-GPI attachment to proteins factor 3: 121744096, 121778638, 121782631, 121802035, 121809392, 121811361.
(4) C22964 => C22965. Reaction R13396. No gene is listed for this step.

Further reactions:
* (GlcN)1 (Ino(acyl)-P)1 (Man)4 (EtN)1 (P)1 + Phosphatidylethanolamine => (GlcN)1 (Ino(acyl)-P)1 (Man)4 (EtN)2 (P)2. Phosphatidylethanolamine + G00140 <=> 1,2-Diacyl-sn-glycerol + G00141 (R05923, EC 2.7.-.-). Catalysed by GPI ethanolamine phosphate transferase 2/3 subunit F: 121742080.
* (GlcN)1 (Ino(acyl)-P)1 (Man)4 (EtN)2 (P)2 + Phosphatidylethanolamine => (GlcN)1 (Ino(acyl)-P)1 (Man)4 (EtN)3 (P)3. Phosphatidylethanolamine + G00141 <=> 1,2-Diacyl-sn-glycerol + G00151 (R05924, EC 2.7.-.-). Catalysed by GPI ethanolamine phosphate transferase 2/3 subunit F: 121742080; ethanolamine phosphate transferase 2 subunit G: 121761584.
* C22972 => Hexadecanoic acid + C22966. C22972 + H2O <=> C22966 + Hexadecanoic acid (R12687, EC 3.-.-.-). Catalysed by GPI inositol-deacylase: 121805967, 121808439.
* C22966 => C22967. C22966 + H2O <=> C22967 + Unsaturated fatty acid (R13395, EC 3.1.1.-). Catalysed by post-GPI attachment to proteins factor 3: 121744096, 121778638, 121782631, 121802035, 121809392, 121811361.
* Cerotoyl-CoA + C22967 => C22968. C22967 + Cerotoyl-CoA <=> C22968 + CoA (R13397). Catalysed by membrane-bound O-acyltransferase GUP1_2: 121758940.

Other genes on the map:
* 121804723: putative GPI-anchor transamidase [K05290]
* 121809555: putative GPI-anchor transamidase [K05290]
* 121748933: GPI transamidase component PIG-S-like [K05291]

The pathway described above: Glycosylphosphatidylinositol (GPI)-anchor biosynthesis - Salvia splendens (scarlet sage)
KEGG pathway sspl00563
Class: Metabolism > Glycan biosynthesis and metabolism
